# Sphingolipid metabolism - Streptomyces phytohabitans
KEGG pathway spih00600
Organism: Streptomyces phytohabitans (Prokaryotes > Bacteria > Actinomycetota > Streptomyces)
Genes are placed on KEGG's reference pathway by orthology. The organism may not use every step.
Only part of this genome's gene assignments is listed here.
Class: Metabolism > Lipid metabolism

[Reactions]
* Lactosylceramide => Glucosylceramide. Lactosylceramide + H2O <=> Glucosylceramide + D-Galactose (R03355, EC 3.2.1.23). Catalysed by beta-galactosidase: ABXR15_00930.
